Nicotinate and nicotinamide metabolism in Flavobacterium frigidarium
Subsystem of Flavobacterium_frigidarium_A3_bc50_testmultiplegenomes (TheMEMOLab/SalmonMicrobialGenomeAtlas_SMGA), a genome-scale metabolic model of Flavobacterium frigidarium. It holds 10 reactions and 11 genes.
The model file names no subsystems; reactions are grouped by the subsystem or pathway that their identifiers have in BiGG, VMH, KEGG or MetaCyc, so a group may be only a fragment of its pathway.

- ATP + NAD+ <=> H+ + ADP + NADP+ in the cytosol. ATP NAD plus 2 phosphotransferase (EC 2.7.1.23), encoded by Flavobacterium_frigidarium_A3_bc50__testmultiplegenomes.RAST.CDS.2999.
- ATP + NMN => Diphosphate + NAD+ in the cytosol. ATP nicotinamide nucleotide adenylyltransferase (EC 2.7.7.1, 2.7.7.18), encoded by Flavobacterium_frigidarium_A3_bc50__testmultiplegenomes.RAST.CDS.32.
- H2O + NMN <=> Ammonium + Nicotinate D-ribonucleotide in the cytosol. Nicotinamide D ribonucleotide amidohydrolase (EC 3.5.1.42), encoded by Flavobacterium_frigidarium_A3_bc50__testmultiplegenomes.RAST.CDS.2589.
- ATP + Nicotinate D-ribonucleotide <=> Diphosphate + Deamino-NAD+ in the cytosol. ATP nicotinamide nucleotide adenylyltransferase (EC 2.7.7.1, 2.7.7.18), encoded by Flavobacterium_frigidarium_A3_bc50__testmultiplegenomes.RAST.CDS.32.
- ATP + Ammonium + Deamino-NAD+ => 2 H+ + Diphosphate + AMP + NAD+ in the cytosol. deamido NAD plus ammonia ligase AMP forming (EC 6.3.1.5, 6.3.5.1), encoded by Flavobacterium_frigidarium_A3_bc50__testmultiplegenomes.RAST.CDS.2905.
- H2O + Nicotinate D-ribonucleotide => Phosphate + Nicotinate D-ribonucleoside in the cytosol. Nicotinate D ribonucleotide phosphohydrolase (EC 3.1.3.5), encoded by Flavobacterium_frigidarium_A3_bc50__testmultiplegenomes.RAST.CDS.573 or (Flavobacterium_frigidarium_A3_bc50__testmultiplegenomes.RAST.CDS.2323 or Flavobacterium_frigidarium_A3_bc50__testmultiplegenomes.RAST.CDS.2324) or Flavobacterium_frigidarium_A3_bc50__testmultiplegenomes.RAST.CDS.418.
- Phosphate + Nicotinate D-ribonucleoside <=> H+ + Alpha-D-Ribose 1-phosphate + Nicotinate in the cytosol. Nicotinate D ribonucleoside orthophosphate ribosyltransferase (EC 2.4.2.1), encoded by Flavobacterium_frigidarium_A3_bc50__testmultiplegenomes.RAST.CDS.1903 or Flavobacterium_frigidarium_A3_bc50__testmultiplegenomes.RAST.CDS.859.
- Phosphate + N Ribosylnicotinamide <=> H+ + Alpha-D-Ribose 1-phosphate + Nicotinamide in the cytosol. N Ribosylnicotinamide orthophosphate ribosyltransferase (EC 2.4.2.1), encoded by Flavobacterium_frigidarium_A3_bc50__testmultiplegenomes.RAST.CDS.1903 or Flavobacterium_frigidarium_A3_bc50__testmultiplegenomes.RAST.CDS.859.
- H2O + NMN => Phosphate + N Ribosylnicotinamide in the cytosol. Nicotinamide ribonucleotide phosphohydrolase (EC 3.1.3.5), encoded by (Flavobacterium_frigidarium_A3_bc50__testmultiplegenomes.RAST.CDS.2324 or Flavobacterium_frigidarium_A3_bc50__testmultiplegenomes.RAST.CDS.2323) or Flavobacterium_frigidarium_A3_bc50__testmultiplegenomes.RAST.CDS.573.
- H+ + 5-Phospho-alpha-D-ribose 1-diphosphate + Quinolinate => Diphosphate + CO2 + Nicotinate D-ribonucleotide in the cytosol. Nicotinate nucleotide pyrophosphate phosphoribosyltransferase carboxylating (EC 2.4.2.19), encoded by Flavobacterium_frigidarium_A3_bc50__testmultiplegenomes.RAST.CDS.2336.